MapMan bin: Phytohormone action > jasmonic acid > biosynthesis > OPC-8:CoA oxidase (ACX1)
Species: Dioscorea dumetorum
Database: MapMan bin assignment (PLAZA 5.0)
Identifier: 11.7.1.8
Parent bin: Phytohormone action > jasmonic acid > biosynthesis

Genes assigned to this bin (2):
- DDU643G0095
- DDU102G0265
